Pathway: Glycerophospholipid metabolism - Comamonas testosteroni TK102
KEGG pathway ctes00564
Organism: Comamonas testosteroni TK102 (Prokaryotes > Bacteria > Betaproteobacteria > Comamonas)
Projected from a reference pathway through KEGG orthologs, so not all of it need apply to this organism.
Only part of this genome's gene assignments is listed here.
Class: Metabolism > Lipid metabolism

[Phosphatidylcholine (PC) biosynthesis, PE => PC (module M00091, complete in this genome)]
Step 1: Phosphatidylethanolamine => Phosphatidyl-N-methylethanolamine. S-Adenosyl-L-methionine + Phosphatidylethanolamine <=> S-Adenosyl-L-homocysteine + Phosphatidyl-N-methylethanolamine (R02056, EC 2.1.1.17). Catalysed by phosphatidylethanolamine/phosphatidyl-N-methylethanolamine N-methyltransferase: O987_12860.
Step 2: Phosphatidyl-N-methylethanolamine => Phosphatidyl-N-dimethylethanolamine. S-Adenosyl-L-methionine + Phosphatidyl-N-methylethanolamine <=> S-Adenosyl-L-homocysteine + Phosphatidyl-N-dimethylethanolamine (R03424, EC 2.1.1.71). Catalysed by phosphatidylethanolamine/phosphatidyl-N-methylethanolamine N-methyltransferase: O987_12860.
Step 3: Phosphatidyl-N-dimethylethanolamine => Phosphatidylcholine. S-Adenosyl-L-methionine + Phosphatidyl-N-dimethylethanolamine <=> S-Adenosyl-L-homocysteine + Phosphatidylcholine (R01320, EC 2.1.1.71). Catalysed by phosphatidylethanolamine/phosphatidyl-N-methylethanolamine N-methyltransferase: O987_12860.

[Phosphatidylethanolamine (PE) biosynthesis, PA => PS => PE (module M00093, complete in this genome)]
Step 1: Phosphatidate => CDP-diacylglycerol. CTP + Phosphatidate <=> Diphosphate + CDP-diacylglycerol (R01799, EC 2.7.7.41). Catalysed by phosphatidate cytidylyltransferase: O987_19210.
Step 2: CDP-diacylglycerol => Phosphatidylserine. CDP-diacylglycerol + L-Serine <=> CMP + Phosphatidylserine (R01800, EC 2.7.8.8). Catalysed by CDP-diacylglycerol---serine O-phosphatidyltransferase: O987_10440.
Step 3: Phosphatidylserine => Phosphatidylethanolamine. Phosphatidylserine <=> Phosphatidylethanolamine + CO2 (R02055, EC 4.1.1.65). Catalysed by phosphatidylserine decarboxylase: O987_10685.

[Further reactions]
- 1,2-Diacyl-sn-glycerol => Phosphatidate. ATP + 1,2-Diacyl-sn-glycerol <=> ADP + Phosphatidate (R02240, EC 2.7.1.107). Catalysed by diacylglycerol kinase (ATP): O987_10250, O987_14485.
- Phosphatidylcholine => Choline phosphate + 1,2-Diacyl-sn-glycerol. Phosphatidylcholine + H2O <=> 1,2-Diacyl-sn-glycerol + Choline phosphate (R01312, EC 3.1.4.3). Catalysed by phospholipase C: O987_25980.
- Phosphatidylcholine => 1-Acyl-sn-glycero-3-phosphocholine. Phosphatidylcholine + H2O <=> 1-Acyl-sn-glycero-3-phosphocholine + Fatty acid (R01315, EC 3.1.1.4). Catalysed by phospholipase A1/A2: O987_02045.
- Phosphatidylcholine => 2-Acyl-sn-glycero-3-phosphocholine. Phosphatidylcholine + H2O <=> 2-Acyl-sn-glycero-3-phosphocholine + Fatty acid (R01316, EC 3.1.1.32). Catalysed by phospholipase A1/A2: O987_02045.
- sn-Glycerol 3-phosphate <=> Glycerone phosphate. sn-Glycerol 3-phosphate + NAD+ <=> Glycerone phosphate + NADH + H+ (R00842, EC 1.1.1.94). Catalysed by glycerol-3-phosphate dehydrogenase (NAD(P)+): O987_23415.
- sn-Glycerol 3-phosphate <=> Glycerone phosphate. sn-Glycerol 3-phosphate + NADP+ <=> Glycerone phosphate + NADPH + H+ (R00844, EC 1.1.1.94). Catalysed by glycerol-3-phosphate dehydrogenase (NAD(P)+): O987_23415.
- sn-Glycerol 3-phosphate <=> Glycerone phosphate. sn-Glycerol 3-phosphate + FAD <=> Glycerone phosphate + FADH2 (R00848, EC 1.1.5.3). Catalysed by glycerol-3-phosphate dehydrogenase: O987_26290.
- sn-Glycerol 3-phosphate => 1-Acyl-sn-glycerol 3-phosphate. Acyl phosphate + sn-Glycerol 3-phosphate <=> 1-Acyl-sn-glycerol 3-phosphate + Orthophosphate (R12241, EC 2.3.1.275). Catalysed by acyl phosphate:glycerol-3-phosphate acyltransferase: O987_11000.
- Phosphatidylserine => 2-Acyl-sn-glycero-3-phosphoserine. Phosphatidylserine + H2O <=> 2-Acyl-sn-glycero-3-phosphoserine + Fatty acid (R04034, EC 3.1.1.32). Catalysed by phospholipase A1/A2: O987_02045.
- Phosphatidylethanolamine => Ethanolamine phosphate + 1,2-Diacyl-sn-glycerol. Phosphatidylethanolamine + H2O <=> 1,2-Diacyl-sn-glycerol + Ethanolamine phosphate (R02052, EC 3.1.4.3). Catalysed by phospholipase C: O987_25980.
- Phosphatidylethanolamine => 1-Acyl-sn-glycero-3-phosphoethanolamine. Phosphatidylethanolamine + H2O <=> 1-Acyl-sn-glycero-3-phosphoethanolamine + Fatty acid (R02053, EC 3.1.1.4). Catalysed by phospholipase A1/A2: O987_02045.
- Phosphatidylethanolamine => 2-Acyl-sn-glycero-3-phosphoethanolamine. Phosphatidylethanolamine + H2O <=> 2-Acyl-sn-glycero-3-phosphoethanolamine + Fatty acid (R02054, EC 3.1.1.32). Catalysed by phospholipase A1/A2: O987_02045.
- CDP-diacylglycerol => Phosphatidylglycerophosphate. CDP-diacylglycerol + sn-Glycerol 3-phosphate <=> CMP + Phosphatidylglycerophosphate (R01801, EC 2.7.8.5). Catalysed by CDP-diacylglycerol---glycerol-3-phosphate 3-phosphatidyltransferase: O987_10510.
- Phosphatidylglycerophosphate => Phosphatidylglycerol. Phosphatidylglycerophosphate + H2O <=> Phosphatidylglycerol + Orthophosphate (R02029, EC 3.1.3.27). Catalysed by phosphatidylglycerophosphatase A: O987_26570.
- Phosphatidylglycerol => 1,2-Diacyl-sn-glycerol + 1,2-Diacyl-sn-glycerol. Phosphatidylglycerol + H2O <=> 1,2-Diacyl-sn-glycerol + sn-Glycerol 3-phosphate (R02027, EC 3.1.4.3). Catalysed by phospholipase C: O987_25980.
- Phosphatidylglycerol => Cardiolipin. 2 Phosphatidylglycerol <=> Cardiolipin + Glycerol (R07390, EC 2.7.8.-). Catalysed by cardiolipin synthase A/B: O987_17715.

[Modules complete in this genome]
- Phosphatidylcholine (PC) biosynthesis, PE => PC (M00091)
- Phosphatidylethanolamine (PE) biosynthesis, PA => PS => PE (M00093)
